A KEGG organism pathway
Organism: Streptomyces hundungensis (Prokaryotes > Bacteria > Actinomycetota > Streptomyces)
Derived from the reference map by orthology, which does not show that the pathway is active here.

## Interactions and regulation (reference wiring, genes placed by orthology)
DWB77_02540 [MMAB] activates Cob(II)alamin by binding.
Cobamide coenzyme binds DWB77_02521 [MMAA].

## Genes
DWB77_02540: Cob(I)yrinic acid a,c-diamide adenosyltransferase [K00798; EC 2.5.1.17]
DWB77_02521: putative GTPase [K07588; EC 3.6.5.-]
metH (DWB77_06096): Methionine synthase [K00548; EC 2.1.1.13]

The pathway described above: Cobalamin transport and metabolism - Streptomyces hundungensis
KEGG pathway shun04980
Class: Organismal Systems > Digestive system
